Phosphonate and phosphinate metabolism - Crateriforma spongiae
KEGG pathway cspn00440
Organism: Crateriforma spongiae (Prokaryotes > Bacteria > Planctomycetota > Crateriforma)
Genes are placed on KEGG's reference pathway by orthology. The organism may not use every step.
Only part of this genome's gene assignments is listed here.
Class: Metabolism > Metabolism of other amino acids

Reactions
2-Aminoethylphosphonate => Phosphonoacetaldehyde. 2-Aminoethylphosphonate + Pyruvate <=> Phosphonoacetaldehyde + L-Alanine (R04152, EC 2.6.1.37). Catalysed by 2-aminoethylphosphonate-pyruvate transaminase: phnW (ACLV6H_17555).
